Malonyl-CoA biosynthesis in Certhia familiaris

Class: Lipid metabolism. Proteins placed by automatic annotation (unreviewed entries).

Other members. Genes: Acac (CERFAM_R05178, A0A851SHC0)
